EMBL GEMs Bacteroides paurosaccharolyticus JCM 15092: Mannan Metabolism
Organism: Bacteroides paurosaccharolyticus JCM 15092
6 reactions and 2 genes.
The model file names no subsystems; reactions are grouped by the subsystem or pathway that their identifiers have in BiGG, VMH, KEGG or MetaCyc, so a group may be only a fragment of its pathway.

1. Hydrolysis of galactomannan (extracellular)
   149 H2O + Galactomannan (n=600 repeat units mannose, alpha-1,4 man) -> 150 Galactomannan(n=4 repeat units mannose, alpha-1,4 man)  (extracellular space)
   Genes: WP_024994859.1

2. Hydrolysis of galactomannan (extracellular)
   99 H2O + Galactomannan (n=600 repeat units mannose, alpha-1,4 man) -> 100 Galactomannan(n=6 repeat units mannose, alpha-1,4 man)  (extracellular space)
   Genes: WP_024994859.1

3. Hydrolysis of galactomannan (extracellular)
   124 H2O + Galactomannan (n=600 repeat units mannose, alpha-1,4 man) -> 75 Galactomannan(n=4 repeat units mannose, alpha-1,4 man) + 50 Galactomannan(n=6 repeat units mannose, alpha-1,4 man)  (extracellular space)
   Genes: WP_024994859.1

4. Mannase
   H2O + Mannotetraose -> D-Mannose + Mannotriose (beta-1,4)  (cytosol)
   Genes: WP_024993673.1

5. Mannase
   H2O + Mannotriose (beta-1,4) -> D-Mannose + Mannobiose (beta-1,4)  (cytosol)
   Genes: WP_024993673.1

6. Mannase
   H2O + Mannobiose (beta-1,4) -> 2 D-Mannose  (cytosol)
   Genes: WP_024993673.1